Murein Recycling in Acidocella facilis ATCC 35904
Subsystem of EMBL GEMs Acidocella facilis ATCC 35904, a genome-scale metabolic model of Acidocella facilis ATCC 35904. It holds 24 reactions and 12 genes.
The model file names no subsystems; reactions are grouped by the subsystem or pathway that their identifiers have in BiGG, VMH, KEGG or MetaCyc, so a group may be only a fragment of its pathway.

- D-Alanyl-D-alanine + H2O => 2 D-Alanine in the periplasm. D alanine D alanine dipeptidase (EC 3.4.13.22), no gene assigned.
- H2O + Three disacharide linked murein units (tetrapeptide crosslinked tetrapeptide (A2pm->D-ala) & tetrapeptide corsslinked tetrapeptide (A2pm->D-ala)) (middle of chain) => Three disacharide linked murein units (tetrapeptide crosslinked tetrapeptide (A2pm->D-ala), one uncrosslinked tetrapaptide) (middle of chain) in the periplasm. Murein D,D-endopeptidase (murein4px4px4p) (periplasm), no gene assigned.
- Three disacharide linked murein units (tetrapeptide crosslinked tetrapeptide (A2pm->D-ala), one uncrosslinked tetrapaptide) (middle of chain) => N-Acetyl-D-glucosamine(anhydrous)N-Acetylmuramyl-tetrapeptide + Two disacharide linked murein units, tetrapeptide corsslinked tetrapeptide (A2pm->D-ala) (middle of chain) in the periplasm. Murein lytic transglycosylase (murein4px4p4p) (periplasm), encoded by WP_026438713.1 or WP_051622053.1 or WP_051622209.1 or WP_081822181.1.
- N-Acetyl-D-glucosamine(anhydrous)N-Acetylmuramyl-tetrapeptide + H2O => L-alanine-D-glutamate-meso-2,6-diaminoheptanedioate-D-alanine + N-Acetyl-D-glucosamine(anhydrous)N-Acetylmuramic acid in the periplasm. N-Acetyl-D-glucosamine(anhydrous)N-Acetylmuramyl-tetrapeptide amidase (periplasm), encoded by WP_008492551.1.
- ATP [cytosol] + H2O [cytosol] + L-alanine-D-glutamate-meso-2,6-diaminoheptanedioate-D-alanine [periplasm] => L-alanine-D-glutamate-meso-2,6-diaminoheptanedioate-D-alanine [cytosol] + ADP [cytosol] + H+ [cytosol] + Phosphate [cytosol]. Tetrapeptide (LalaDgluMdapDala) transport via ABC system (periplasm), no gene assigned.
- L-alanine-D-glutamate-meso-2,6-diaminoheptanedioate-D-alanine + H2O => L-alanine-D-glutamate-meso-2,6-diaminoheptanedioate + D-Alanine in the cytosol. Tetrapeptide L,D-carboxypeptidase, no gene assigned.
- L-alanine-D-glutamate-meso-2,6-diaminoheptanedioate + ATP + UDP-N-acetylmuramate => ADP + H+ + Phosphate + UDP-N-acetylmuramoyl-L-alanyl-D-gamma-glutamyl-meso-2,6-diaminopimelate in the cytosol. UDP-N-acetylmuramate:L-alanyl-gamma-D-glutamyl-meso-diaminopimelate ligase, no gene assigned.
- N-Acetyl-D-glucosamine(anhydrous)N-Acetylmuramic acid [periplasm] + H+ [periplasm] => N-Acetyl-D-glucosamine(anhydrous)N-Acetylmuramic acid [cytosol] + H+ [cytosol]. GlcNAc-anhMurNAc transport in via proton symport (periplasm), encoded by WP_026440547.1.
- N-Acetyl-D-glucosamine(anhydrous)N-Acetylmuramic acid + H2O => N-Acetyl-D-glucosamine + 1,6-anhydrous-N-Acetylmuramate in the cytosol. N-Acetyl-D-glucosamine(anhydrous)N-Acetylmuramyl beta -1,4-N-acetylglucosaminidase, encoded by WP_051621931.1.
- N-Acetyl-D-glucosamine + ATP => N-Acetyl-D-glucosamine 6-phosphate + ADP + H+ in the cytosol. N-acetylglucosamine kinase (EC 2.7.1.59), no gene assigned.
- 1,6-anhydrous-N-Acetylmuramate + ATP + H2O => N-acetylmuramate 6-phosphate + ADP + H+ in the cytosol. 1,6-anhydrous-N-Acetylmuramate kinase, encoded by WP_026438755.1.
- N-Acetyl-D-glucosamine(anhydrous)N-Acetylmuramyl-tetrapeptide [periplasm] + H+ [periplasm] => N-Acetyl-D-glucosamine(anhydrous)N-Acetylmuramyl-tetrapeptide [cytosol] + H+ [cytosol]. GlcNAc-anhMurNAc tetrapeptide transport in via proton symport (periplasm), encoded by WP_026440547.1.
- N-Acetyl-D-glucosamine(anhydrous)N-Acetylmuramyl-tetrapeptide + H2O => L-alanine-D-glutamate-meso-2,6-diaminoheptanedioate-D-alanine + N-Acetyl-D-glucosamine(anhydrous)N-Acetylmuramic acid in the cytosol. N-Acetyl-D-glucosamine(anhydrous)N-Acetylmuramyl-tetrapeptide amidase, encoded by WP_026439445.1.
- N-Acetyl-D-glucosamine(anhydrous)N-Acetylmuramyl-tetrapeptide + H2O => N-Acetyl-D-glucosamine + 1,6-anhydrous-N-Acetylmuramyl-tetrapeptide in the cytosol. N-Acetyl-D-glucosamine(anhydrous)N-Acetylmuramyl-tetrapeptide beta -1,4-N-acetylglucosaminidase, encoded by WP_051621931.1.
- 1,6-anhydrous-N-Acetylmuramyl-tetrapeptide + H2O => L-alanine-D-glutamate-meso-2,6-diaminoheptanedioate-D-alanine + 1,6-anhydrous-N-Acetylmuramate in the cytosol. Anhydrous-N-Acetylmuramyl-tetrapeptide amidase, encoded by WP_026439445.1.
- H2O + Two disacharide linked murein units, tetrapeptide corsslinked tetrapeptide (A2pm->D-ala) (middle of chain) => Two linked disacharide tetrapeptide murein units (uncrosslinked, middle of chain) in the periplasm. Murein D,D-endopeptidase (murein4px4p) (periplasm), no gene assigned.
- Two linked disacharide tetrapeptide murein units (uncrosslinked, middle of chain) => 2 N-Acetyl-D-glucosamine(anhydrous)N-Acetylmuramyl-tetrapeptide in the periplasm. Murein lytic transglycosylase (murein4p4p) (periplasm), encoded by WP_026438713.1 or WP_051622053.1 or WP_051622209.1 or WP_081822181.1.
- H2O + Two disacharide linked murein units, pentapeptide corsslinked tripeptide (A2pm->A2pm) (middle of chain) => Two linked disacharide pentapeptide and tripeptide murein units (uncrosslinked, middle of chain) in the periplasm. Murein L,D-endopeptidase (murein5px3p) (periplasm), encoded by WP_026439007.1 or WP_026439655.1 or WP_026440033.1.
- Two linked disacharide tetrapeptide and tripeptide murein units (uncrosslinked, middle of chain) => N-Acetyl-D-glucosamine(anhydrous)N-Acetylmuramyl-tripeptide + N-Acetyl-D-glucosamine(anhydrous)N-Acetylmuramyl-tetrapeptide in the periplasm. Murein lytic transglycosylase (murein4p3p) (periplasm), encoded by WP_026438713.1 or WP_051622053.1 or WP_051622209.1 or WP_081822181.1.
- N-Acetyl-D-glucosamine(anhydrous)N-Acetylmuramyl-tripeptide [periplasm] + H+ [periplasm] => N-Acetyl-D-glucosamine(anhydrous)N-Acetylmuramyl-tripeptide [cytosol] + H+ [cytosol]. GlcNAc-anhMurNAc tripeptide transport in via proton symport (periplasm), encoded by WP_026440547.1.
- N-Acetyl-D-glucosamine(anhydrous)N-Acetylmuramyl-tripeptide + H2O => L-alanine-D-glutamate-meso-2,6-diaminoheptanedioate + N-Acetyl-D-glucosamine(anhydrous)N-Acetylmuramic acid in the cytosol. N-Acetyl-D-glucosamine(anhydrous)N-Acetylmuramyl-tripeptide amidase, encoded by WP_026439445.1.
- N-Acetyl-D-glucosamine(anhydrous)N-Acetylmuramyl-tripeptide + H2O => N-Acetyl-D-glucosamine + 1,6-anhydrous-N-Acetylmuramyl-tripeptide in the cytosol. N-Acetyl-D-glucosamine(anhydrous)N-Acetylmuramyl-tripeptide beta -1,4-N-acetylglucosaminidase, encoded by WP_051621931.1.
- 1,6-anhydrous-N-Acetylmuramyl-tripeptide + H2O => L-alanine-D-glutamate-meso-2,6-diaminoheptanedioate + 1,6-anhydrous-N-Acetylmuramate in the cytosol. Anhydrous-N-Acetylmuramyl-tripeptide amidase, encoded by WP_026439445.1.
- Two linked disacharide tripeptide murein units (uncrosslinked, middle of chain) => 2 N-Acetyl-D-glucosamine(anhydrous)N-Acetylmuramyl-tripeptide in the periplasm. Murein lytic transglycosylase (murein3p3p) (periplasm), encoded by WP_026438713.1 or WP_051622053.1 or WP_051622209.1 or WP_081822181.1.